L-isoleucine biosynthesis in Venturia inaequalis

Class: Amino-acid biosynthesis. Proteins placed by automatic annotation (unreviewed entries).

Sub-pathway: 2-oxobutanoate from L-threonine
Step 1 of 1: threonine ammonia-lyase (EC 4.3.1.19). Genes: EG327_011211 (A0A8H3UHU3)
  L-threonine = 2-oxobutanoate + NH4(+) [RHEA:22108]

Sub-pathway: L-isoleucine from 2-oxobutanoate
Step 1 of 4: acetolactate synthase (EC 2.2.1.6). Genes: EG327_002829 (A0A8H3ZAV1)
  2 pyruvate + H(+) = (2S)-2-acetolactate + CO2 [RHEA:25249]
Step 3 of 4: dihydroxy-acid dehydratase (EC 4.2.1.9). Genes: EG327_005933 (A0A8H3V7S1)
  (2R)-2,3-dihydroxy-3-methylbutanoate = 3-methyl-2-oxobutanoate + H2O [RHEA:24809]
  (2R,3R)-2,3-dihydroxy-3-methylpentanoate = (S)-3-methyl-2-oxopentanoate + H2O [RHEA:27694]
Step 3 of 4: dihydroxy-acid dehydratase (EC 4.2.1.9). Genes: EG327_001194 (A0A8H3ZHZ2)
  (2R,3R)-2,3-dihydroxy-3-methylpentanoate = (S)-3-methyl-2-oxopentanoate + H2O [RHEA:27694]
  (2R)-2,3-dihydroxy-3-methylbutanoate = 3-methyl-2-oxobutanoate + H2O [RHEA:24809]

Not placed at a step:
Other members. Genes: EG327_009372 (A0A8H3UNJ0), EG327_003404 (A0A8H3VI09)
